Lysine biosynthesis - Buchnera aphidicola F009 (Myzus persicae)
KEGG pathway bapf00300
Organism: Buchnera aphidicola F009 (Myzus persicae) (Prokaryotes > Bacteria > Enterobacteria > Buchnera)
Projected from a reference pathway through KEGG orthologs, so not all of it need apply to this organism.
Class: Metabolism > Amino acid metabolism

[Lysine biosynthesis, succinyl-DAP pathway, aspartate => lysine (module M00016, complete in this genome)]
(1) L-Aspartate => 4-Phospho-L-aspartate. ATP + L-Aspartate <=> ADP + 4-Phospho-L-aspartate (R00480, EC 2.7.2.4). Catalysed by bifunctional aspartokinase / homoserine dehydrogenase 1: thra (BUMPF009_CDS00401).
(2) 4-Phospho-L-aspartate => L-Aspartate 4-semialdehyde. L-Aspartate 4-semialdehyde + Orthophosphate + NADP+ <=> 4-Phospho-L-aspartate + NADPH + H+ (R02291, EC 1.2.1.11). Catalysed by aspartate-semialdehyde dehydrogenase: asd (BUMPF009_CDS00151).
(3) L-Aspartate 4-semialdehyde => (2S,4S)-4-Hydroxy-2,3,4,5-tetrahydrodipicolinate. L-Aspartate 4-semialdehyde + Pyruvate <=> (2S,4S)-4-Hydroxy-2,3,4,5-tetrahydrodipicolinate + H2O (R10147, EC 4.3.3.7). Catalysed by 4-hydroxy-tetrahydrodipicolinate synthase: dapa (BUMPF009_CDS00499).
(4) (2S,4S)-4-Hydroxy-2,3,4,5-tetrahydrodipicolinate => 2,3,4,5-Tetrahydrodipicolinate. 2,3,4,5-Tetrahydrodipicolinate + NAD+ + H2O <=> (2S,4S)-4-Hydroxy-2,3,4,5-tetrahydrodipicolinate + NADH + H+ (R04198, EC 1.17.1.8). Catalysed by 4-hydroxy-tetrahydrodipicolinate reductase: dapb (BUMPF009_CDS00449). Alternatively: 2,3,4,5-Tetrahydrodipicolinate + NADP+ + H2O <=> (2S,4S)-4-Hydroxy-2,3,4,5-tetrahydrodipicolinate + NADPH + H+ (R04199, EC 1.17.1.8). Catalysed by 4-hydroxy-tetrahydrodipicolinate reductase: dapb.
(5) 2,3,4,5-Tetrahydrodipicolinate => N-Succinyl-2-L-amino-6-oxoheptanedioate. Succinyl-CoA + 2,3,4,5-Tetrahydrodipicolinate + H2O <=> CoA + N-Succinyl-2-L-amino-6-oxoheptanedioate (R04365, EC 2.3.1.117). Catalysed by 2,3,4,5-tetrahydropyridine-2,6-dicarboxylate N-succinyltransferase: dapd (BUMPF009_CDS00365).
(6) N-Succinyl-2-L-amino-6-oxoheptanedioate <=> N-Succinyl-LL-2,6-diaminoheptanedioate. N-Succinyl-LL-2,6-diaminoheptanedioate + 2-Oxoglutarate <=> N-Succinyl-2-L-amino-6-oxoheptanedioate + L-Glutamate (R04475, EC 2.6.1.17). Catalysed by acetylornithine/N-succinyldiaminopimelate aminotransferase: argd (BUMPF009_CDS00069).
(7) N-Succinyl-LL-2,6-diaminoheptanedioate => LL-2,6-Diaminoheptanedioate. N-Succinyl-LL-2,6-diaminoheptanedioate + H2O <=> Succinate + LL-2,6-Diaminoheptanedioate (R02734, EC 3.5.1.18). Catalysed by succinyl-diaminopimelate desuccinylase: dape (BUMPF009_CDS00500).
(8) LL-2,6-Diaminoheptanedioate <=> meso-2,6-Diaminoheptanedioate (R02735, EC 5.1.1.7). Catalysed by diaminopimelate epimerase: dapf (BUMPF009_CDS00016).
(9) meso-2,6-Diaminoheptanedioate => L-Lysine. meso-2,6-Diaminoheptanedioate <=> L-Lysine + CO2 (R00451, EC 4.1.1.20). Catalysed by diaminopimelate decarboxylase: lysa (BUMPF009_CDS00161).

[Further reactions]
* meso-2,6-Diaminoheptanedioate => UDP-N-acetylmuramoyl-L-alanyl-gamma-D-glutamyl-meso-2,6-diaminopimelate. ATP + UDP-N-acetylmuramoyl-L-alanyl-D-glutamate + meso-2,6-Diaminoheptanedioate <=> ADP + Orthophosphate + UDP-N-acetylmuramoyl-L-alanyl-gamma-D-glutamyl-meso-2,6-diaminopimelate (R02788, EC 6.3.2.13). Catalysed by UDP-N-acetylmuramoyl-L-alanyl-D-glutamate--2,6-diaminopimelate ligase: mure (BUMPF009_CDS00373).
* UDP-N-acetylmuramoyl-L-alanyl-gamma-D-glutamyl-meso-2,6-diaminopimelate => UDP-N-acetylmuramoyl-L-alanyl-D-glutamyl-6-carboxy-L-lysyl-D-alanyl-D-alanine. ATP + UDP-N-acetylmuramoyl-L-alanyl-gamma-D-glutamyl-meso-2,6-diaminopimelate + D-Alanyl-D-alanine <=> ADP + Orthophosphate + UDP-N-acetylmuramoyl-L-alanyl-D-glutamyl-6-carboxy-L-lysyl-D-alanyl-D-alanine (R04617, EC 6.3.2.10). Catalysed by UDP-N-acetylmuramoyl-tripeptide--D-alanyl-D-alanine ligase: murf (BUMPF009_CDS00374).
* L-Homoserine <=> L-Aspartate 4-semialdehyde. L-Homoserine + NAD+ <=> L-Aspartate 4-semialdehyde + NADH + H+ (R01773, EC 1.1.1.3). Catalysed by bifunctional aspartokinase / homoserine dehydrogenase 1: thra.
* L-Homoserine <=> L-Aspartate 4-semialdehyde. L-Homoserine + NADP+ <=> L-Aspartate 4-semialdehyde + NADPH + H+ (R01775, EC 1.1.1.3). Catalysed by bifunctional aspartokinase / homoserine dehydrogenase 1: thra.

[Compounds on the reference map, across all species]
Acetyl-CoA; 2-Oxoglutarate; L-Lysine; L-Aspartate; L-Homoserine; 2-Oxoadipate; L-Aspartate 4-semialdehyde; N6-(L-1,3-Dicarboxypropyl)-L-lysine; LL-2,6-Diaminoheptanedioate; meso-2,6-Diaminoheptanedioate; L-2-Aminoadipate; (R)-2-Hydroxybutane-1,2,4-tricarboxylate; 4-Phospho-L-aspartate; L-2-Amino-6-oxoheptanedioate; 2,3,4,5-Tetrahydrodipicolinate; (Z)-But-1-ene-1,2,4-tricarboxylate; L-2-Aminoadipate 6-semialdehyde; N6-Acetyl-LL-2,6-diaminoheptanedioate; N-Succinyl-LL-2,6-diaminoheptanedioate; N-Succinyl-2-L-amino-6-oxoheptanedioate; UDP-N-acetylmuramoyl-L-alanyl-gamma-D-glutamyl-meso-2,6-diaminopimelate; UDP-N-acetylmuramoyl-L-alanyl-D-glutamyl-6-carboxy-L-lysyl-D-alanyl-D-alanine; alpha-Aminoadipoyl-S-acyl enzyme; N-Acetyl-L-2-amino-6-oxopimelate; L-2-Aminoadipate adenylate; Homoisocitrate; L-Pyrrolysine; LysW-gamma-L-alpha-aminoadipate; LysW-gamma-L-alpha-aminoadipyl 6-phosphate; LysW-gamma-L-alpha-aminoadipate 6-semialdehyde; LysW-gamma-L-lysine; (2S,4S)-4-Hydroxy-2,3,4,5-tetrahydrodipicolinate; (2R,3R)-3-Methylornithine; (2R,3R)-3-Methylornithinyl-N6-lysine; (2R,3R)-3-Methylglutamyl-5-semialdehyde-N6-lysine

[Modules complete in this genome]
* Lysine biosynthesis, succinyl-DAP pathway, aspartate => lysine (M00016)

[Related pathways]
* Glycolysis / Gluconeogenesis; Citrate cycle (TCA cycle); Alanine, aspartate and glutamate metabolism; Glycine, serine and threonine metabolism; Lysine degradation; Peptidoglycan biosynthesis; Pyruvate metabolism
